Fatty acid biosynthesis in Paracoccus aminovorans

Class: Lipid metabolism. Proteins placed by automatic annotation (unreviewed entries).

Member: enoyl-[acyl-carrier-protein] reductase (NADH) (EC 1.3.1.9). Genes: SAMN04488021_11730 (A0A1I3AV06), SAMN04488021_1556 (A0A1I3EV71)
  a 2,3-saturated acyl-[ACP] + NAD(+) = a (2E)-enoyl-[ACP] + NADH + H(+) [RHEA:10240]
Member: beta-ketoacyl-[acyl-carrier-protein] synthase III (EC 2.3.1.180). Genes: fabH (SAMN04488021_1159, A0A1I3AID1)
  malonyl-[ACP] + acetyl-CoA + H(+) = 3-oxobutanoyl-[ACP] + CO2 + CoA [RHEA:12080]
Member: 3-hydroxyacyl-[acyl-carrier-protein] dehydratase (EC 4.2.1.59). Genes: SAMN04488021_11732 (A0A1I3AUW0)
  a (3R)-hydroxyacyl-[ACP] = a (2E)-enoyl-[ACP] + H2O [RHEA:13097]
Member: 3-oxoacyl-[acyl-carrier-protein] reductase (EC 1.1.1.100). Genes: SAMN04488021_1336 (A0A1I3CS33)
  a (3R)-hydroxyacyl-[ACP] + NADP(+) = a 3-oxoacyl-[ACP] + NADPH + H(+) [RHEA:17397]
Member: beta-ketoacyl-[acyl-carrier-protein] synthase I (EC 2.3.1.41); beta-ketoacyl-[acyl-carrier-protein] synthase II (EC 2.3.1.179). Genes: SAMN04488021_101169 (A0A1I2X9A3)
  a fatty acyl-[ACP] + malonyl-[ACP] + H(+) = a 3-oxoacyl-[ACP] + holo-[ACP] + CO2 [RHEA:22836]
  (9Z)-hexadecenoyl-[ACP] + malonyl-[ACP] + H(+) = 3-oxo-(11Z)-octadecenoyl-[ACP] + holo-[ACP] + CO2 [RHEA:55040]
Other members. Genes: SAMN04488021_10869 (A0A1I2ZEJ8), acpP (SAMN04488021_1337, A0A1I3CSB5)
